D-Amino acid metabolism - Streptococcus sobrinus
KEGG pathway ssob00470
Organism: Streptococcus sobrinus (Prokaryotes > Bacteria > Bacilli > Streptococcus)
The steps and any description are KEGG's general ones. This genome's genes are matched to them by orthology.
Class: Metabolism > Metabolism of other amino acids

Reactions:
  L-Alanine <=> D-Alanine (R00401, EC 5.1.1.1). Catalysed by alanine racemase: DK181_02175.
  D-Alanine => D-Alanyl-D-alanine. ATP + 2 D-Alanine <=> ADP + Orthophosphate + D-Alanyl-D-alanine (R01150, EC 6.3.2.4). Catalysed by D-alanine-D-alanine ligase: DK181_07240.
  D-Alanine => O-D-Alanyl-poly(ribitol phosphate). ATP + D-Alanine + Poly(ribitol phosphate) <=> AMP + Diphosphate + O-D-Alanyl-poly(ribitol phosphate) (R02718, EC 6.1.1.13). Catalysed by D-alanine--poly(phosphoribitol) ligase subunit 1: dltA (DK181_01360); D-alanine--poly(phosphoribitol) ligase subunit 2: DK181_01370.
  D-Glutamate => UDP-N-acetylmuramoyl-L-alanyl-D-glutamate. ATP + UDP-N-acetylmuramoyl-L-alanine + D-Glutamate <=> ADP + Orthophosphate + UDP-N-acetylmuramoyl-L-alanyl-D-glutamate (R02783, EC 6.3.2.9). Catalysed by UDP-N-acetylmuramoylalanine--D-glutamate ligase: DK181_07510.
  L-Glutamate <=> D-Glutamate (R00260, EC 5.1.1.3). Catalysed by glutamate racemase: DK181_02940.
  meso-2,6-Diaminoheptanedioate => L-Lysine. meso-2,6-Diaminoheptanedioate <=> L-Lysine + CO2 (R00451, EC 4.1.1.20). Catalysed by diaminopimelate decarboxylase: DK181_02930.
